Tricarboxylic acid cycle in Leptospira perdikensis

Class: Carbohydrate metabolism. Proteins placed by automatic annotation (unreviewed entries).

Sub-pathway: (S)-malate from fumarate
Step 1 of 1: fumarate hydratase (EC 4.2.1.2). Genes: fumC (EHQ49_11590, A0A4R9JEY7)
  (S)-malate = fumarate + H2O [RHEA:12460]

Sub-pathway: oxaloacetate from (S)-malate (quinone route)
Step 1 of 1: malate dehydrogenase (quinone) (EC 1.1.5.4). Genes: mqo (EHQ49_07010, A0A4R9JJM4)
  (S)-malate + a quinone = a quinol + oxaloacetate [RHEA:46012]

Sub-pathway: isocitrate from oxaloacetate
Step 1 of 2: citrate synthase (unknown stereospecificity) (EC 2.3.3.16); citrate (Si)-synthase (EC 2.3.3.1). Genes: EHQ49_10865 (A0A4R9JI45), EHQ49_06865 (A0A4R9JKD4)
  oxaloacetate + acetyl-CoA + H2O = citrate + CoA + H(+) [RHEA:16845]
Step 2 of 2: aconitate hydratase (EC 4.2.1.3). Genes: EHQ49_07350 (A0A4R9JGG5)
  citrate = D-threo-isocitrate [RHEA:10336]

Sub-pathway: succinate from succinyl-CoA (ligase route)
Step 1 of 1: succinate--CoA ligase (ADP-forming) (EC 6.2.1.5); succinate--CoA ligase (GDP-forming) (EC 6.2.1.4). Genes: sucC (EHQ49_00320, A0A4R9JK56), sucD (EHQ49_00325, A0A4R9JMJ5)
  succinate + ATP + CoA = succinyl-CoA + ADP + phosphate [RHEA:17661]
  GTP + succinate + CoA = succinyl-CoA + GDP + phosphate [RHEA:22120]
